# Protein biosynthesis > mRNA quality control > NMD Nonsense-Mediated Decay > SMG1C protein kinase complex > component SMG9

Organism: Daucus carota
Source: MapMan bin assignment (PLAZA 5.0)

Genes assigned to this bin (1):
- DCAR_009009

Identifier: 17.3.2.2.3
Parent bin: Protein biosynthesis > mRNA quality control > NMD Nonsense-Mediated Decay > SMG1C protein kinase complex
